cell > organisation;RNA > regulation of transcription > chromatin remodeling factors
Chlamydomonas reinhardtii, MapMan bin assignment (MapMan 3, JGI v5.5)

Parent bin: cell > organisation;RNA > regulation of transcription

Genes assigned to this bin (1):
- CHLRE_10g448700v5 (uncharacterized protein)
